Photosynthesis > photophosphorylation > photosystem II > photosynthetic acclimation > non-photochemical quenching (NPQ) > qE/qZ-type quenching > regulatory protein (YCF10)
Lolium perenne, MapMan bin assignment (PLAZA 5.0)

Identifier: 1.1.1.5.3.1.6
Parent bin: Photosynthesis > photophosphorylation > photosystem II > photosynthetic acclimation > non-photochemical quenching (NPQ) > qE/qZ-type quenching

Genes assigned to this bin (1):
- V3.Lp_chr2_0G12078
